Organism: Phlebiopsis gigantea 11061_1 CR5-6. Proteins placed by automatic annotation (unreviewed entries).

Sub-pathway: (S)-malate from isocitrate
Step 2 of 2: malate synthase (EC 2.3.3.9). Genes: PHLGIDRAFT_27815 (A0A0C3S5Z8)
  glyoxylate + acetyl-CoA + H2O = (S)-malate + CoA + H(+) [RHEA:18181]

Pathway: glyoxylate cycle (carbohydrate metabolism) in Phlebiopsis gigantea 11061_1 CR5-6.
